FAD biosynthesis in Ciceribacter lividus

Class: Cofactor biosynthesis. Proteins placed by automatic annotation (unreviewed entries).

Sub-pathway: FAD from FMN
Step 1 of 1: FAD synthase (EC 2.7.7.2); riboflavin kinase (EC 2.7.1.26). Genes: DFR48_103372 (A0A6I7HQ87)
  FMN + ATP + H(+) = FAD + diphosphate [RHEA:17237]
  riboflavin + ATP = FMN + ADP + H(+) [RHEA:14357]
